One subsystem of Photobacterium_phosphoreum_MAG_02__testmultiplegenomes_RAST_fbamodel_SEED_model (TheMEMOLab/SalmonMicrobialGenomeAtlas_SMGA), a genome-scale metabolic model of Photobacterium phosphoreum: 11 reactions and 9 genes.
The model file names no subsystems; reactions are grouped by the subsystem or pathway that their identifiers have in BiGG, VMH, KEGG or MetaCyc, so a group may be only a fragment of its pathway.

reaction | equation | compartment | EC | gene rule | PMID
1-Deoxy-D-xylulose-5-phosphate isomeroreductase | NADP + 2-C-methyl-D-erythritol4-phosphate ⇌ NADPH + H+ + 1-deoxy-D-xylulose5-phosphate | cytosol_0 | 1.1.1.267 | Photobacterium_phosphoreum_MAG_02__testmultiplegenomes.RAST.CDS.1507 | -
1-hydroxy-2-methyl-2-(E)-butenyl 4-diphosphate reductase (dmpp) | NADH + H+ + 1-Hydroxy-2-methyl-2-butenyl 4-diphosphate → H2O + NAD + DMAPP | cytosol_0 | 1.17.1.2 | Photobacterium_phosphoreum_MAG_02__testmultiplegenomes.RAST.CDS.4445 | -
Isopentenyl-diphosphate delta3-delta2-isomerase | Isopentenyldiphosphate ⇌ DMAPP | cytosol_0 | 5.3.3.2 | Photobacterium_phosphoreum_MAG_02__testmultiplegenomes.RAST.CDS.394 or Photobacterium_phosphoreum_MAG_02__testmultiplegenomes.RAST.CDS.3222 | -
Dimethylallyl-diphosphate:isopentenyl-diphosphate | Isopentenyldiphosphate + DMAPP → PPi + H+ + Geranyldiphosphate | cytosol_0 | 2.5.1.1 | Photobacterium_phosphoreum_MAG_02__testmultiplegenomes.RAST.CDS.2075 | -
Geranyl-diphosphate:isopentenyl-diphosphate geranyltrans-transferase | Isopentenyldiphosphate + Geranyldiphosphate → PPi + H+ + Farnesyldiphosphate | cytosol_0 | 2.5.1.10 | Photobacterium_phosphoreum_MAG_02__testmultiplegenomes.RAST.CDS.2075 | -
2E 6E farnesyl diphosphate isopentenyl diphosphate farnesyltranstransferase adding 5 isopentenyl units | 5 Isopentenyldiphosphate + Farnesyldiphosphate → 5 PPi + 5 H+ + Farnesylfarnesylgeraniol | cytosol_0 | 2.5.1.90 | Photobacterium_phosphoreum_MAG_02__testmultiplegenomes.RAST.CDS.3285 | -
CTP: 2-C-Methyl-D-erythritol 4-phosphate cytidylyltransferase | CTP + 2-C-methyl-D-erythritol4-phosphate → PPi + 4--cytidine5-diphospho-2-C-methyl-D-erythritol | cytosol_0 | 2.7.7.60 | Photobacterium_phosphoreum_MAG_02__testmultiplegenomes.RAST.CDS.1224 | -
ATP 4 Cytidine 5 diphospho 2 C methyl D erythritol 2 phosphotransferase | ATP + 4--cytidine5-diphospho-2-C-methyl-D-erythritol → ADP + H+ + 2-phospho-4--cytidine5-diphospho-2-C-methyl-D-erythritol | cytosol_0 | 2.7.1.148 | Photobacterium_phosphoreum_MAG_02__testmultiplegenomes.RAST.CDS.875 | -
2 Phospho 4 cytidine 5 diphospho 2 C methyl D erythritol CMP lyase cyclizing | 2-phospho-4--cytidine5-diphospho-2-C-methyl-D-erythritol ⇌ CMP + 2-C-methyl-D-erythritol2-4-cyclodiphosphate | cytosol_0 | 4.6.1.12 | Photobacterium_phosphoreum_MAG_02__testmultiplegenomes.RAST.CDS.1225 | -
isopentenyl-diphosphate:NAD(P)+ oxidoreductase | NADPH + H+ + 1-Hydroxy-2-methyl-2-butenyl 4-diphosphate → H2O + NADP + Isopentenyldiphosphate | cytosol_0 | 1.17.1.2 | Photobacterium_phosphoreum_MAG_02__testmultiplegenomes.RAST.CDS.4445 | -
2E 6E farnesyl diphosphate isopentenyl diphosphate cistransferase adding 8 isopentenyl units | 7 Isopentenyldiphosphate + trans,trans,cis-Geranylgeranyl diphosphate → 7 H+ + 7 PPi + Bactoprenyl diphosphate | cytosol_0 | 2.5.1.31 | unknown gene | -

Subsystem: Terpenoid backbone biosynthesis